A KEGG organism pathway
Organism: Empedobacter haloabium (Prokaryotes > Bacteria > Betaproteobacteria > unclassified Telluria group)
Projected from a reference pathway through KEGG orthologs, so not all of it need apply to this organism.

[Reaction sequence 1]
(1) Oxaloacetate + Propanoyl-CoA <=> 2-Methylcitrate. 2-Methylcitrate + CoA <=> Propanoyl-CoA + Oxaloacetate + H2O (R00931, EC 2.3.3.5). Catalysed by 2-methylcitrate synthase: prpC (E7V67_007105).
(2) 2-Methylcitrate => 2-Methyl-trans-aconitate. 2-Methylcitrate <=> 2-Methyl-trans-aconitate + H2O (R11263, EC 4.2.1.117). Catalysed by 2-methylcitrate dehydratase (2-methyl-trans-aconitate forming): acnD (E7V67_007110).
(3) 2-Methyl-trans-aconitate <=> (Z)-But-2-ene-1,2,3-tricarboxylate (R11264, EC 5.3.3.-). Catalysed by 2-methylaconitate isomerase: prpF (E7V67_007115).
(4) (Z)-But-2-ene-1,2,3-tricarboxylate <=> (2S,3R)-3-Hydroxybutane-1,2,3-tricarboxylate. (2S,3R)-3-Hydroxybutane-1,2,3-tricarboxylate <=> (Z)-But-2-ene-1,2,3-tricarboxylate + H2O (R04425, EC 4.2.1.99). Catalysed by aconitate hydratase A / 2-methylisocitrate dehydratase: acnA (E7V67_019125).
(5) (2S,3R)-3-Hydroxybutane-1,2,3-tricarboxylate <=> Succinate. (2S,3R)-3-Hydroxybutane-1,2,3-tricarboxylate <=> Pyruvate + Succinate (R00409, EC 4.1.3.30). Catalysed by isocitrate/methylisocitrate lyase: E7V67_014755, E7V67_017300; methylisocitrate lyase: prpB (E7V67_007100).
(6) Succinate => Fumarate. Quinone + Succinate <=> Hydroquinone + Fumarate (R02164, EC 1.3.5.1). Catalysed by succinate dehydrogenase flavoprotein subunit: sdhA (E7V67_019090); succinate dehydrogenase iron-sulfur subunit: E7V67_019085; succinate dehydrogenase cytochrome b subunit: sdhC (E7V67_019100); succinate dehydrogenase membrane anchor subunit: sdhD (E7V67_019095).
(7) Fumarate => (S)-Malate. (S)-Malate <=> Fumarate + H2O (R01082, EC 4.2.1.2). Catalysed by fumarate hydratase, class I: E7V67_005425; fumarate hydratase, class II: fumC (E7V67_006080).
(8) (S)-Malate => Oxaloacetate. (S)-Malate + NAD+ <=> Oxaloacetate + NADH + H+ (R00342, EC 1.1.1.37). Catalysed by malate dehydrogenase: E7V67_019110.

[Further reactions]
- Propanoyl-CoA <=> Propenoyl-CoA. Electron-transferring flavoprotein + Propanoyl-CoA <=> Reduced electron-transferring flavoprotein + Propenoyl-CoA (R04432, EC 1.3.8.1). Catalysed by butyryl-CoA dehydrogenase: E7V67_026460.
- 3-Oxopropanoate => Acetyl-CoA. 3-Oxopropanoate + CoA + NAD+ <=> Acetyl-CoA + CO2 + NADH + H+ (R00705, EC 1.2.1.18, 1.2.1.27). Catalysed by malonate-semialdehyde dehydrogenase (acetylating) / methylmalonate-semialdehyde dehydrogenase: E7V67_004690.
- 3-Oxopropanoate => Acetyl-CoA. 3-Oxopropanoate + CoA + NADP+ <=> Acetyl-CoA + CO2 + NADPH + H+ (R00706, EC 1.2.1.18). Catalysed by malonate-semialdehyde dehydrogenase (acetylating) / methylmalonate-semialdehyde dehydrogenase: E7V67_004690.
- Propanoyl-CoA <=> Propionyladenylate. Propionyladenylate + CoA <=> AMP + Propanoyl-CoA (R00926, EC 6.2.1.1). Catalysed by acetyl-CoA synthetase: acs (E7V67_005435).
- Propionyladenylate <=> Propanoate. ATP + Propanoate <=> Diphosphate + Propionyladenylate (R01354, EC 6.2.1.1). Catalysed by acetyl-CoA synthetase: acs.
- Enzyme N6-(dihydrolipoyl)lysine => Enzyme N6-(lipoyl)lysine. Enzyme N6-(dihydrolipoyl)lysine + NAD+ <=> Enzyme N6-(lipoyl)lysine + NADH + H+ (R07618, EC 1.8.1.4). Catalysed by dihydrolipoyl dehydrogenase: lpdA (E7V67_019030), lpdA (E7V67_021325), E7V67_026175.
- Propanoate <=> Propanoyl phosphate. ATP + Propanoate <=> ADP + Propanoyl phosphate (R01353, EC 2.7.2.1). Catalysed by acetate kinase: E7V67_014820.
- 3-Oxopropanoate <=> beta-Alanine. L-Alanine + 3-Oxopropanoate <=> Pyruvate + beta-Alanine (R00907, EC 2.6.1.18). Catalysed by beta-alanine--pyruvate transaminase: E7V67_004680.
- Acetyl-CoA => Malonyl-CoA. ATP + Acetyl-CoA + HCO3- <=> ADP + Orthophosphate + Malonyl-CoA (R00742, EC 6.4.1.2). Catalysed by acetyl-CoA carboxylase, biotin carboxylase subunit: accC (E7V67_002705); acetyl-CoA carboxylase carboxyl transferase subunit alpha: E7V67_009605; acetyl-CoA carboxylase carboxyl transferase subunit beta: accD (E7V67_019590); acetyl-CoA carboxylase biotin carboxyl carrier protein: accB (E7V67_002710).
- (S)-Methylmalonate semialdehyde => Propanoyl-CoA. (S)-Methylmalonate semialdehyde + CoA + NAD+ <=> Propanoyl-CoA + CO2 + NADH + H+ (R00935, EC 1.2.1.27). Catalysed by malonate-semialdehyde dehydrogenase (acetylating) / methylmalonate-semialdehyde dehydrogenase: E7V67_004690.
- Succinate <=> Succinyl-CoA. ATP + Succinate + CoA <=> ADP + Orthophosphate + Succinyl-CoA (R00405, EC 6.2.1.5). Catalysed by succinyl-CoA synthetase alpha subunit: sucD (E7V67_001585); succinyl-CoA synthetase beta subunit: sucC (E7V67_001580).
- Glycerone phosphate => Methylglyoxal. Glycerone phosphate <=> Methylglyoxal + Orthophosphate (R01016, EC 4.2.3.3). Catalysed by methylglyoxal synthase: E7V67_021835.

[Compounds on the reference map, across all species]
Acetyl-CoA; Oxaloacetate; Succinate; Thiamin diphosphate; Malonyl-CoA; Succinyl-CoA; beta-Alanine; Propanoyl-CoA; 2-Oxobutanoate; Glycerone phosphate; Propanoate; (S)-Lactate; 3-Oxopropanoate; (S)-Lactaldehyde; Propanal; Acrylic acid; Methylglyoxal; Propane-1,2-diol; (S)-Methylmalonyl-CoA; Propynoate; Lactoyl-CoA; Propenoyl-CoA; 3-Hydroxypropanoate; (R)-Methylmalonyl-CoA; Methylmalonate; 2-Methylcitrate; beta-Alanyl-CoA; Propanoyl phosphate; (Z)-But-2-ene-1,2,3-tricarboxylate; (2S,3R)-3-Hydroxybutane-1,2,3-tricarboxylate; Hydroxyacetone; 3-Hydroxypropionyl-CoA; Propane-1-ol; Propionyladenylate; 2-Hydroxybutanoic acid; 3-Oxopropionyl-CoA; (S)-Methylmalonate semialdehyde; Enzyme N6-(lipoyl)lysine; Enzyme N6-(dihydrolipoyl)lysine; 2-(alpha-Hydroxypropyl)thiamine diphosphate; Enzyme N6-(S-propyldihydrolipoyl)lysine; 2-Methyl-trans-aconitate

This pathway is Propanoate metabolism - Empedobacter haloabium.
KEGG pathway ehb00640
Class: Metabolism > Carbohydrate metabolism

[Modules complete in this genome]
- Methylcitrate cycle (M00982)

[Related pathways]
- Glycolysis / Gluconeogenesis; Citrate cycle (TCA cycle); Glycine, serine and threonine metabolism; Cysteine and methionine metabolism; Valine, leucine and isoleucine degradation; beta-Alanine metabolism; Pyruvate metabolism; C5-Branched dibasic acid metabolism; Pantothenate and CoA biosynthesis
